NAD salvage pathway II (PNC IV cycle) in Laminaria digitata
Subsystem of phaeogem Laminaria digitata MALE, a genome-scale metabolic model of Laminaria digitata. It holds 5 reactions and 12 genes.

- NAD+ + H2O → AMP + β-nicotinamide D-ribonucleotide + 2 H+ in the cytosol. NAD+ phosphohydrolase, encoded by L_digitata_M_contig131825_2_1.
- H2O + β-nicotinamide D-ribonucleotide → ammonium + β-nicotinate D-ribonucleotide in the cytosol. Nicotinamide-D-ribonucleotide amidohydrolase, encoded by (L_digitata_M_contig91171_1_1) or (L_digitata_M_contig59774_2_1).
- β-nicotinate D-ribonucleotide + ATP + H+ → nicotinate adenine dinucleotide + diphosphate in the cytosol. nicotinate-nucleotide adenylyltransferase, encoded by (L_digitata_M_contig617_1_1) or (L_digitata_M_contig644_1_1) or (L_digitata_M_contig38481_1_1) or (L_digitata_M_contig140916_2_1) or (L_digitata_M_contig94481_3_1).
- ATP + nicotinate adenine dinucleotide + L-glutamine + H2O → H+ + L-glutamate + AMP + diphosphate + NAD+ in the cytosol. Deamido-NAD+:L-glutamine amido-ligase (AMP-forming), encoded by (L_digitata_M_contig45890_1_1 and L_digitata_M_contig6811_3_1) or (L_digitata_M_contig45890_1_1) or (L_digitata_M_contig6811_3_1) or (L_digitata_M_contig42087_2_1 and L_digitata_M_contig43983_1_1).
- ammonium + ATP + nicotinate adenine dinucleotide → H+ + AMP + diphosphate + NAD+ in the cytosol. Deamino-NAD+:ammonia ligase (AMP-forming), encoded by (L_digitata_M_contig45890_1_1 and L_digitata_M_contig6811_3_1) or (L_digitata_M_contig45890_1_1) or (L_digitata_M_contig42087_2_1 and L_digitata_M_contig43983_1_1) or (L_digitata_M_contig6811_3_1).

Genes: L_digitata_M_contig45890_1_1, L_digitata_M_contig6811_3_1, L_digitata_M_contig42087_2_1, L_digitata_M_contig43983_1_1, L_digitata_M_contig131825_2_1, L_digitata_M_contig617_1_1, L_digitata_M_contig644_1_1, L_digitata_M_contig38481_1_1, L_digitata_M_contig140916_2_1, L_digitata_M_contig94481_3_1, L_digitata_M_contig91171_1_1, L_digitata_M_contig59774_2_1